# Selenocompound metabolism - Bacillus infantis
KEGG pathway bif00450
Organism: Bacillus infantis (Prokaryotes > Bacteria > Bacilli > Bacillus)
Projected from a reference pathway through KEGG orthologs, so not all of it need apply to this organism.
Class: Metabolism > Metabolism of other amino acids

Reactions
- L-Selenocysteine => L-Alanine + Hydrogen selenide. L-Selenocysteine + Reduced acceptor <=> Hydrogen selenide + L-Alanine + Acceptor (R03599, EC 4.4.1.16). Catalysed by cysteine desulfurase / selenocysteine lyase: N288_21120.
- Hydrogen selenide => Selenophosphoric acid. ATP + Hydrogen selenide + H2O <=> AMP + Selenophosphoric acid + Orthophosphate (R03595, EC 2.7.9.3). Catalysed by selenide, water dikinase: N288_11865.
- L-Seryl-tRNA(Sec) + Selenophosphoric acid => L-Selenocysteinyl-tRNA(Sec). L-Seryl-tRNA(Sec) + Selenophosphoric acid <=> L-Selenocysteinyl-tRNA(Sec) + Orthophosphate (R08219, EC 2.9.1.1). Catalysed by L-seryl-tRNA(Ser) seleniumtransferase: N288_11665.
- Selenate => Adenylyl selenate. ATP + Selenate <=> Diphosphate + Adenylyl selenate (R04929, EC 2.7.7.4). Catalysed by sulfate adenylyltransferase: sat (N288_11310), sat (N288_13280).
- L-Selenocysteine => L-Selenocystathionine. O-Phosphorylhomoserine + L-Selenocysteine <=> L-Selenocystathionine + Orthophosphate (R04944, EC 2.5.1.48). Catalysed by cystathionine gamma-synthase: N288_12465.
- L-Selenocystathionine => Selenohomocysteine. L-Selenocystathionine + H2O <=> Selenohomocysteine + Ammonia + Pyruvate (R04941, EC 4.4.1.13). Catalysed by cysteine-S-conjugate beta-lyase: N288_12470; cysteine-S-conjugate beta-lyase: N288_20720.
- Selenohomocysteine => L-Selenomethionine. Selenohomocysteine + 5-Methyltetrahydropteroyltri-L-glutamate <=> L-Selenomethionine + Tetrahydropteroyltri-L-glutamate (R09365, EC 2.1.1.13). Catalysed by 5-methyltetrahydrofolate--homocysteine methyltransferase: N288_12480; methionine synthase / methylenetetrahydrofolate reductase (NADH): N288_12475.
- L-Selenomethionine => Methaneselenol. L-Selenomethionine + H2O <=> Methaneselenol + Ammonia + 2-Oxobutanoate (R04770, EC 4.4.1.11). Catalysed by methionine-gamma-lyase: N288_19855.
- L-Selenomethionine => Selenomethionyl-tRNA(Met). ATP + L-Selenomethionine + tRNA(Met) <=> AMP + Diphosphate + Selenomethionyl-tRNA(Met) (R04773, EC 6.1.1.10). Catalysed by methionyl-tRNA synthetase: N288_00255, N288_12740.
- L-Selenocysteine => L-Selenocystathionine. O-Succinyl-L-homoserine + L-Selenocysteine <=> L-Selenocystathionine + Succinate (R04946, EC 2.5.1.48). Catalysed by cystathionine gamma-synthase: N288_12465.
- Selenite => Hydrogen selenide. Hydrogen selenide + 3 NADP+ + 3 H2O <=> Selenite + 3 NADPH + 5 H+ (R03596, EC 1.8.1.9). Catalysed by thioredoxin reductase (NADPH): N288_06315, N288_21670, N288_24290.
- Methylselenic acid => Methaneselenol. 2 NADPH + 2 H+ + Methylselenic acid <=> 2 NADP+ + 2 H2O + Methaneselenol (R09372, EC 1.8.1.9). Catalysed by thioredoxin reductase (NADPH): N288_06315, N288_21670, N288_24290.
